A KEGG organism pathway
Organism: Archaeon GW2011_AR10 (Prokaryotes > Archaea > unclassified Archaea)
The steps and any description are KEGG's general ones. This genome's genes are matched to them by orthology.

Reactions
- D-Glucose 1-phosphate => dTDP-glucose. dTTP + D-Glucose 1-phosphate <=> Diphosphate + dTDP-glucose (R02328, EC 2.7.7.24). Catalysed by glucose-1-phosphate thymidylyltransferase: rbfA (QT03_C0001G0575), gcd1 (QT03_C0001G0613); UDP-N-acetylglucosamine diphosphorylase / glucose-1-phosphate thymidylyltransferase / UDP-N-acetylgalactosamine diphosphorylase / glucosamine-1-phosphate N-acetyltransferase / galactosamine-1-phosphate N-acetyltransferase: QT03_C0001G0478, QT03_C0001G1263.
- dTDP-glucose => dTDP-4-oxo-6-deoxy-D-glucose. dTDP-glucose <=> dTDP-4-oxo-6-deoxy-D-glucose + H2O (R06513, EC 4.2.1.46). Catalysed by dTDP-glucose 4,6-dehydratase: QT03_C0001G0568.

Compounds on the reference map, across all species
D-Glucose 1-phosphate; dTDP-glucose; dTDP-4-amino-4,6-dideoxy-D-glucose; Acarbose; dTDP-4-oxo-6-deoxy-D-glucose; Validamycin A; 2-epi-5-epi-Valiolone; 2-epi-5-epi-Valiolone 7-phosphate; 5-epi-Valiolone 7-phosphate; 5-epi-Valiolone; 2-Keto-5-epi-valiolone; Valienone; Valienone 7-phosphate; Salbostatin; Cetoniacytone A; Validoxylamine A; alpha-D-Sedoheptulopyranose 7-phosphate; Acarbose 7IV-phosphate; 5-epi-Valiolol 7-phosphate; 1-epi-Valienol 7-phosphate; 1,7-Diphospho-1-epi-valienol; NDP-1-epi-valienol 7-phosphate; dTDP-acarviose-7-phosphate; 1-epi-Valienol 1-phosphate; NDP-1-epi-valienol; Salbostatin 6'-phosphate; Validamine 7-phosphate; Validone 7-phosphate; Validoxylamine A 7'-phosphate; 2-Amino-5-epi-valiolone; 2-Aminovalienone; Cetoniacytone B; Validamycin B; Valienol 1-phosphate; GDP-valienol; Valienol 7-phosphate

This pathway is Acarbose and validamycin biosynthesis - Archaeon GW2011_AR10.
KEGG pathway agw00525
Class: Metabolism > Biosynthesis of other secondary metabolites

Related pathways
- Pentose phosphate pathway; Amino sugar and nucleotide sugar metabolism
